Organism: Aquilegia oxysepala
Source: MapMan bin assignment (PLAZA 5.0)

Genes assigned to this bin (1):
- Aqoxy6G00151

MapMan bin: Protein biosynthesis > mRNA quality control > Exon Junction complex (EJC) > peripheral components > component PYM
Identifier: 17.3.1.2.3
Parent bin: Protein biosynthesis > mRNA quality control > Exon Junction complex (EJC) > peripheral components
